Organism: Homo sapiens

Components:
1. NDUFAF2 (NADH dehydrogenase [ubiquinone] 1 alpha subcomplex assembly factor 2, UniProt Q8N183)
2. TOPBP1 (DNA topoisomerase 2-binding protein 1, UniProt Q92547)
3. CBLN4 (Cerebellin-4, UniProt Q9NTU7)
4. IGSF9 (Protein turtle homolog A, UniProt Q9P2J2)
5. MGAT4B (Alpha-1,3-mannosyl-glycoprotein 4-beta-N-acetylglucosaminyltransferase B, UniProt Q9UQ53)
6. NRXN3 (Neurexin-3, UniProt Q9Y4C0)

hu.MAP: huMAP3_02497.1
Evidence: machine learning method evidence used in automatic assertion (ECO:0008004)

Complex: Predicted complex CBLN4-IGSF9-MGAT4B-NDUFAF2 and others
Complex Portal accession: CPX-25102